One subsystem of 10089 (GEMsforTrophicLevels), a genome-scale metabolic model of Mus caroli: 179 reactions and 4 genes (part 2 of 2).

- cholesterol + oleoyl-CoA → cholesterol-ester-ol + CoA in the endoplasmic reticulum. HMR_3641 (EC 2.3.1.26), encoded by Soat1 [MGP_CAROLIEiJ_G0014736] or Soat2 [MGP_CAROLIEiJ_G0020339]. PMID 2760547, 7822296, 9242919.
- cholesterol-ester-ol + H2O → cholesterol + H+ + oleate in the endoplasmic reticulum. HMR_3700 (EC 3.1.1.13), encoded by Lipa [MGP_CAROLIEiJ_G0022891] or Cel [MGP_CAROLIEiJ_G0023353]. PMID 11230747, 8112342.
- (9E)-octadecenoyl-CoA + cholesterol → cholesterol-ester-9-octa + CoA in the endoplasmic reticulum. Acyl Coenzyme A:Cholesterol O-Acyltransferase (EC 2.3.1.26), encoded by Soat1 [MGP_CAROLIEiJ_G0014736] or Soat2 [MGP_CAROLIEiJ_G0020339].
- cholesterol-ester-9-octa + H2O → cholesterol + elaidate + H+ in the endoplasmic reticulum. Steryl-Ester Acylhydrolase (EC 3.1.1.13), encoded by Lipa [MGP_CAROLIEiJ_G0022891] or Cel [MGP_CAROLIEiJ_G0023353].
- (7Z)-octadecenoyl-CoA + cholesterol → cholesterol-ester-7-octade + CoA in the endoplasmic reticulum. HMR_3643 (EC 2.3.1.26), encoded by Soat1 [MGP_CAROLIEiJ_G0014736] or Soat2 [MGP_CAROLIEiJ_G0020339].
- cholesterol-ester-7-octade + H2O → (7Z)-octadecenoic acid + cholesterol + H+ in the endoplasmic reticulum. HMR_3702 (EC 3.1.1.13), encoded by Lipa [MGP_CAROLIEiJ_G0022891] or Cel [MGP_CAROLIEiJ_G0023353].
- (6Z,9Z)-octadecadienoyl-CoA + cholesterol → cholesterol-ester-6,9-octa + CoA in the endoplasmic reticulum. Acyl Coenzyme A:Cholesterol O-Acyltransferase (EC 2.3.1.26), encoded by Soat1 [MGP_CAROLIEiJ_G0014736] or Soat2 [MGP_CAROLIEiJ_G0020339].
- cholesterol-ester-6,9-octa + H2O → (6Z,9Z)-octadecadienoic acid + cholesterol + H+ in the endoplasmic reticulum. Steryl-Ester Acylhydrolase (EC 3.1.1.13), encoded by Lipa [MGP_CAROLIEiJ_G0022891] or Cel [MGP_CAROLIEiJ_G0023353].
- cholesterol + nonadecanoyl-CoA → cholesterol-ester-nanode + CoA in the endoplasmic reticulum. Acyl Coenzyme A:Cholesterol O-Acyltransferase (EC 2.3.1.26), encoded by Soat1 [MGP_CAROLIEiJ_G0014736] or Soat2 [MGP_CAROLIEiJ_G0020339].
- cholesterol-ester-nanode + H2O → cholesterol + H+ + nonadecylic acid in the endoplasmic reticulum. Steryl-Ester Acylhydrolase (EC 3.1.1.13), encoded by Lipa [MGP_CAROLIEiJ_G0022891] or Cel [MGP_CAROLIEiJ_G0023353].
- cholesterol + eicosanoyl-CoA → cholesterol-ester-eico + CoA in the endoplasmic reticulum. Acyl Coenzyme A:Cholesterol O-Acyltransferase (EC 2.3.1.26), encoded by Soat1 [MGP_CAROLIEiJ_G0014736] or Soat2 [MGP_CAROLIEiJ_G0020339].
- cholesterol-ester-eico + H2O → cholesterol + eicosanoate + H+ in the endoplasmic reticulum. Steryl-Ester Acylhydrolase (EC 3.1.1.13), encoded by Lipa [MGP_CAROLIEiJ_G0022891] or Cel [MGP_CAROLIEiJ_G0023353].
- (13Z)-eicosenoyl-CoA + cholesterol → cholesterol-ester-13-eicose + CoA in the endoplasmic reticulum. Acyl Coenzyme A:Cholesterol O-Acyltransferase (EC 2.3.1.26), encoded by Soat1 [MGP_CAROLIEiJ_G0014736] or Soat2 [MGP_CAROLIEiJ_G0020339].
- cholesterol-ester-13-eicose + H2O → (13Z)-eicosenoic acid + cholesterol + H+ in the endoplasmic reticulum. Steryl-Ester Acylhydrolase (EC 3.1.1.13), encoded by Lipa [MGP_CAROLIEiJ_G0022891] or Cel [MGP_CAROLIEiJ_G0023353].
- (11Z)-eicosenoyl-CoA + cholesterol → cholesterol-ester-11-eico + CoA in the endoplasmic reticulum. Acyl Coenzyme A:Cholesterol O-Acyltransferase (EC 2.3.1.26), encoded by Soat1 [MGP_CAROLIEiJ_G0014736] or Soat2 [MGP_CAROLIEiJ_G0020339].
- cholesterol-ester-11-eico + H2O → cholesterol + cis-gondoic acid + H+ in the endoplasmic reticulum. Steryl-Ester Acylhydrolase (EC 3.1.1.13), encoded by Lipa [MGP_CAROLIEiJ_G0022891] or Cel [MGP_CAROLIEiJ_G0023353].
- 9-eicosenoyl-CoA + cholesterol → cholesterol-ester-9-eicose + CoA in the endoplasmic reticulum. Acyl Coenzyme A:Cholesterol O-Acyltransferase (EC 2.3.1.26), encoded by Soat1 [MGP_CAROLIEiJ_G0014736] or Soat2 [MGP_CAROLIEiJ_G0020339].
- cholesterol-ester-9-eicose + H2O → 9-eicosenoic acid + cholesterol + H+ in the endoplasmic reticulum. Steryl-Ester Acylhydrolase (EC 3.1.1.13), encoded by Lipa [MGP_CAROLIEiJ_G0022891] or Cel [MGP_CAROLIEiJ_G0023353].
- (8Z,11Z)-eicosadienoyl-CoA + cholesterol → cholesterol-ester-8,11-eico + CoA in the endoplasmic reticulum. Acyl Coenzyme A:Cholesterol O-Acyltransferase (EC 2.3.1.26), encoded by Soat1 [MGP_CAROLIEiJ_G0014736] or Soat2 [MGP_CAROLIEiJ_G0020339].
- cholesterol-ester-8,11-eico + H2O → 8,11-eicosadienoic acid + cholesterol + H+ in the endoplasmic reticulum. Steryl-Ester Acylhydrolase (EC 3.1.1.13), encoded by Lipa [MGP_CAROLIEiJ_G0022891] or Cel [MGP_CAROLIEiJ_G0023353].
- (5Z,8Z,11Z)-eicosatrienoyl-CoA + cholesterol → cholesterol-ester-5,8,11-eico + CoA in the endoplasmic reticulum. Acyl Coenzyme A:Cholesterol O-Acyltransferase (EC 2.3.1.26), encoded by Soat1 [MGP_CAROLIEiJ_G0014736] or Soat2 [MGP_CAROLIEiJ_G0020339].
- cholesterol-ester-5,8,11-eico + H2O → cholesterol + H+ + mead acid in the endoplasmic reticulum. Steryl-Ester Acylhydrolase (EC 3.1.1.13), encoded by Lipa [MGP_CAROLIEiJ_G0022891] or Cel [MGP_CAROLIEiJ_G0023353].
- cholesterol + heneicosanoyl-CoA → cholesterol-ester-heneico + CoA in the endoplasmic reticulum. Acyl Coenzyme A:Cholesterol O-Acyltransferase (EC 2.3.1.26), encoded by Soat1 [MGP_CAROLIEiJ_G0014736] or Soat2 [MGP_CAROLIEiJ_G0020339].
- cholesterol-ester-heneico + H2O → cholesterol + H+ + henicosanoic acid in the endoplasmic reticulum. Steryl-Ester Acylhydrolase (EC 3.1.1.13), encoded by Lipa [MGP_CAROLIEiJ_G0022891] or Cel [MGP_CAROLIEiJ_G0023353].
- cholesterol + docosanoyl-CoA → cholesterol-ester-docosa + CoA in the endoplasmic reticulum. Acyl Coenzyme A:Cholesterol O-Acyltransferase (EC 2.3.1.26), encoded by Soat1 [MGP_CAROLIEiJ_G0014736] or Soat2 [MGP_CAROLIEiJ_G0020339].
- cholesterol-ester-docosa + H2O → behenic acid + cholesterol + H+ in the endoplasmic reticulum. Steryl-Ester Acylhydrolase (EC 3.1.1.13), encoded by Lipa [MGP_CAROLIEiJ_G0022891] or Cel [MGP_CAROLIEiJ_G0023353].
- (13Z)-docosenoyl-CoA + cholesterol → cholesterol-ester-13-docose + CoA in the endoplasmic reticulum. Acyl Coenzyme A:Cholesterol O-Acyltransferase (EC 2.3.1.26), encoded by Soat1 [MGP_CAROLIEiJ_G0014736] or Soat2 [MGP_CAROLIEiJ_G0020339].
- cholesterol-ester-13-docose + H2O → cholesterol + cis-erucic acid + H+ in the endoplasmic reticulum. Steryl-Ester Acylhydrolase (EC 3.1.1.13), encoded by Lipa [MGP_CAROLIEiJ_G0022891] or Cel [MGP_CAROLIEiJ_G0023353].
- (11Z)-docosenoyl-CoA + cholesterol → cholesterol-ester-11-docose + CoA in the endoplasmic reticulum. Acyl Coenzyme A:Cholesterol O-Acyltransferase (EC 2.3.1.26), encoded by Soat1 [MGP_CAROLIEiJ_G0014736] or Soat2 [MGP_CAROLIEiJ_G0020339].
- cholesterol-ester-11-docose + H2O → cholesterol + cis-cetoleic acid + H+ in the endoplasmic reticulum. Steryl-Ester Acylhydrolase (EC 3.1.1.13), encoded by Lipa [MGP_CAROLIEiJ_G0022891] or Cel [MGP_CAROLIEiJ_G0023353].
- cholesterol + tricosanoyl-CoA → cholesterol-ester-trico + CoA in the endoplasmic reticulum. Acyl Coenzyme A:Cholesterol O-Acyltransferase (EC 2.3.1.26), encoded by Soat1 [MGP_CAROLIEiJ_G0014736] or Soat2 [MGP_CAROLIEiJ_G0020339].
- cholesterol-ester-trico + H2O → cholesterol + H+ + tricosanoic acid in the endoplasmic reticulum. Steryl-Ester Acylhydrolase (EC 3.1.1.13), encoded by Lipa [MGP_CAROLIEiJ_G0022891] or Cel [MGP_CAROLIEiJ_G0023353].
- cholesterol + tetracosanoyl-CoA → cholesterol-ester-tetraco + CoA in the endoplasmic reticulum. Acyl Coenzyme A:Cholesterol O-Acyltransferase (EC 2.3.1.26), encoded by Soat1 [MGP_CAROLIEiJ_G0014736] or Soat2 [MGP_CAROLIEiJ_G0020339].
- cholesterol-ester-tetraco + H2O → cholesterol + H+ + lignocerate in the endoplasmic reticulum. Steryl-Ester Acylhydrolase (EC 3.1.1.13), encoded by Lipa [MGP_CAROLIEiJ_G0022891] or Cel [MGP_CAROLIEiJ_G0023353].
- (15Z)-tetracosenoyl-CoA + cholesterol → cholesterol-ester-15-tetra + CoA in the endoplasmic reticulum. Acyl Coenzyme A:Cholesterol O-Acyltransferase (EC 2.3.1.26), encoded by Soat1 [MGP_CAROLIEiJ_G0014736] or Soat2 [MGP_CAROLIEiJ_G0020339].
- cholesterol-ester-15-tetra + H2O → cholesterol + H+ + nervonic acid in the endoplasmic reticulum. Steryl-Ester Acylhydrolase (EC 3.1.1.13), encoded by Lipa [MGP_CAROLIEiJ_G0022891] or Cel [MGP_CAROLIEiJ_G0023353].
- cholesterol + hexacosanoyl-CoA → cholesterol-ester-hexacosa + CoA in the endoplasmic reticulum. Acyl Coenzyme A:Cholesterol O-Acyltransferase (EC 2.3.1.26), encoded by Soat1 [MGP_CAROLIEiJ_G0014736] or Soat2 [MGP_CAROLIEiJ_G0020339].
- cholesterol-ester-hexacosa + H2O → cerotic acid + cholesterol + H+ in the endoplasmic reticulum. Steryl-Ester Acylhydrolase (EC 3.1.1.13), encoded by Lipa [MGP_CAROLIEiJ_G0022891] or Cel [MGP_CAROLIEiJ_G0023353].
- cholesterol + hexacosenoyl-CoA → cholesterol-ester-hexecose + CoA in the endoplasmic reticulum. Acyl Coenzyme A:Cholesterol O-Acyltransferase (EC 2.3.1.26), encoded by Soat1 [MGP_CAROLIEiJ_G0014736] or Soat2 [MGP_CAROLIEiJ_G0020339].
- cholesterol-ester-hexecose + H2O → cholesterol + H+ + ximenic acid in the endoplasmic reticulum. Steryl-Ester Acylhydrolase (EC 3.1.1.13), encoded by Lipa [MGP_CAROLIEiJ_G0022891] or Cel [MGP_CAROLIEiJ_G0023353].
- cholesterol + linolenoyl-CoA → cholesterol-ester-linolen + CoA in the endoplasmic reticulum. HMR_3661 (EC 2.3.1.26), encoded by Soat1 [MGP_CAROLIEiJ_G0014736] or Soat2 [MGP_CAROLIEiJ_G0020339]. PMID 2760547, 7822296, 9242919.
- cholesterol-ester-linolen + H2O → cholesterol + H+ + linolenate in the endoplasmic reticulum. HMR_3720 (EC 3.1.1.13), encoded by Lipa [MGP_CAROLIEiJ_G0022891] or Cel [MGP_CAROLIEiJ_G0023353]. PMID 11230747, 8112342.
- (6Z,9Z,12Z,15Z)-octadecatetraenoyl-CoA + cholesterol → cholesterol-ester-6,9,12,15-octa + CoA in the endoplasmic reticulum. Acyl Coenzyme A:Cholesterol O-Acyltransferase (EC 2.3.1.26), encoded by Soat1 [MGP_CAROLIEiJ_G0014736] or Soat2 [MGP_CAROLIEiJ_G0020339].
- cholesterol-ester-6,9,12,15-octa + H2O → cholesterol + H+ + stearidonic acid in the endoplasmic reticulum. Steryl-Ester Acylhydrolase (EC 3.1.1.13), encoded by Lipa [MGP_CAROLIEiJ_G0022891] or Cel [MGP_CAROLIEiJ_G0023353].
- (8Z,11Z,14Z,17Z)-eicosatetraenoyl-CoA + cholesterol → cholesterol-ester-8,11,14,17-eico + CoA in the endoplasmic reticulum. Acyl Coenzyme A:Cholesterol O-Acyltransferase (EC 2.3.1.26), encoded by Soat1 [MGP_CAROLIEiJ_G0014736] or Soat2 [MGP_CAROLIEiJ_G0020339].
- cholesterol-ester-8,11,14,17-eico + H2O → cholesterol + H+ + omega-3-arachidonic acid in the endoplasmic reticulum. Steryl-Ester Acylhydrolase (EC 3.1.1.13), encoded by Lipa [MGP_CAROLIEiJ_G0022891] or Cel [MGP_CAROLIEiJ_G0023353].
- (5Z,8Z,11Z,14Z,17Z)-eicosapentaenoyl-CoA + cholesterol → cholesterol-ester-5,8,11,14,17-eico + CoA in the endoplasmic reticulum. Acyl Coenzyme A:Cholesterol O-Acyltransferase (EC 2.3.1.26), encoded by Soat1 [MGP_CAROLIEiJ_G0014736] or Soat2 [MGP_CAROLIEiJ_G0020339].
- cholesterol-ester-5,8,11,14,17-eico + H2O → cholesterol + EPA + H+ in the endoplasmic reticulum. Steryl-Ester Acylhydrolase (EC 3.1.1.13), encoded by Lipa [MGP_CAROLIEiJ_G0022891] or Cel [MGP_CAROLIEiJ_G0023353].
- (7Z,10Z,13Z,16Z,19Z)-docosapentaenoyl-CoA + cholesterol → cholesterol-ester-7,10,13,16,19-docosa + CoA in the endoplasmic reticulum. Acyl Coenzyme A:Cholesterol O-Acyltransferase (EC 2.3.1.26), encoded by Soat1 [MGP_CAROLIEiJ_G0014736] or Soat2 [MGP_CAROLIEiJ_G0020339].
- cholesterol-ester-7,10,13,16,19-docosa + H2O → cholesterol + DPA + H+ in the endoplasmic reticulum. Steryl-Ester Acylhydrolase (EC 3.1.1.13), encoded by Lipa [MGP_CAROLIEiJ_G0022891] or Cel [MGP_CAROLIEiJ_G0023353].
- (9Z,12Z,15Z,18Z,21Z)-tetracosapentaenoyl-CoA + cholesterol → cholesterol-ester-9,12,15,18,21-tetra + CoA in the endoplasmic reticulum. Acyl Coenzyme A:Cholesterol O-Acyltransferase (EC 2.3.1.26), encoded by Soat1 [MGP_CAROLIEiJ_G0014736] or Soat2 [MGP_CAROLIEiJ_G0020339].
- cholesterol-ester-9,12,15,18,21-tetra + H2O → (9Z,12Z,15Z,18Z,21Z)-TPA + cholesterol + H+ in the endoplasmic reticulum. Steryl-Ester Acylhydrolase (EC 3.1.1.13), encoded by Lipa [MGP_CAROLIEiJ_G0022891] or Cel [MGP_CAROLIEiJ_G0023353].
- (6Z,9Z,12Z,15Z,18Z,21Z)-tetracosahexaenoyl-CoA + cholesterol → cholesterol-ester-6,9,12,15,18,21-tetra + CoA in the endoplasmic reticulum. Acyl Coenzyme A:Cholesterol O-Acyltransferase (EC 2.3.1.26), encoded by Soat1 [MGP_CAROLIEiJ_G0014736] or Soat2 [MGP_CAROLIEiJ_G0020339].
- cholesterol-ester-6,9,12,15,18,21-tetra + H2O → (6Z,9Z,12Z,15Z,18Z,21Z)-THA + cholesterol + H+ in the endoplasmic reticulum. Steryl-Ester Acylhydrolase (EC 3.1.1.13), encoded by Lipa [MGP_CAROLIEiJ_G0022891] or Cel [MGP_CAROLIEiJ_G0023353].
- (4Z,7Z,10Z,13Z,16Z,19Z)-docosahexaenoyl-CoA + cholesterol → cholesterol-ester-4,7,10,13,16,19-doco + CoA in the endoplasmic reticulum. Acyl Coenzyme A:Cholesterol O-Acyltransferase (EC 2.3.1.26), encoded by Soat1 [MGP_CAROLIEiJ_G0014736] or Soat2 [MGP_CAROLIEiJ_G0020339].
- cholesterol-ester-4,7,10,13,16,19-doco + H2O → cholesterol + DHA + H+ in the endoplasmic reticulum. Steryl-Ester Acylhydrolase (EC 3.1.1.13), encoded by Lipa [MGP_CAROLIEiJ_G0022891] or Cel [MGP_CAROLIEiJ_G0023353].
- (11Z,14Z,17Z)-eicosatrienoyl-CoA + cholesterol → cholesterol-ester-11,14,17-eico + CoA in the endoplasmic reticulum. Acyl Coenzyme A:Cholesterol O-Acyltransferase (EC 2.3.1.26), encoded by Soat1 [MGP_CAROLIEiJ_G0014736] or Soat2 [MGP_CAROLIEiJ_G0020339].
- cholesterol-ester-11,14,17-eico + H2O → (11Z,14Z,17Z)-eicosatrienoic acid + cholesterol + H+ in the endoplasmic reticulum. Steryl-Ester Acylhydrolase (EC 3.1.1.13), encoded by Lipa [MGP_CAROLIEiJ_G0022891] or Cel [MGP_CAROLIEiJ_G0023353].
- 13,16,19-docosatrienoyl-CoA + cholesterol → cholesterol-ester-13,16,19-doco + CoA in the endoplasmic reticulum. Acyl Coenzyme A:Cholesterol O-Acyltransferase (EC 2.3.1.26), encoded by Soat1 [MGP_CAROLIEiJ_G0014736] or Soat2 [MGP_CAROLIEiJ_G0020339].
- cholesterol-ester-13,16,19-doco + H2O → 13,16,19-docosatrienoic acid + cholesterol + H+ in the endoplasmic reticulum. Steryl-Ester Acylhydrolase (EC 3.1.1.13), encoded by Lipa [MGP_CAROLIEiJ_G0022891] or Cel [MGP_CAROLIEiJ_G0023353].
- 10,13,16,19-docosatetraenoyl-CoA + cholesterol → cholesterol-ester-10,13,16,19-docosa + CoA in the endoplasmic reticulum. HMR_3671 (EC 2.3.1.26), encoded by Soat1 [MGP_CAROLIEiJ_G0014736] or Soat2 [MGP_CAROLIEiJ_G0020339].
- 12,15,18,21-tetracosatetraenoyl-CoA + cholesterol → cholesterol-ester-12,15,18,21-tetracosa + CoA in the endoplasmic reticulum. HMR_3672 (EC 2.3.1.26), encoded by Soat1 [MGP_CAROLIEiJ_G0014736] or Soat2 [MGP_CAROLIEiJ_G0020339].
- cholesterol-ester-12,15,18,21-tetracosa + H2O → 12,15,18,21-tetracosatetraenoic acid + cholesterol + H+ in the endoplasmic reticulum. HMR_3731 (EC 3.1.1.13), encoded by Lipa [MGP_CAROLIEiJ_G0022891] or Cel [MGP_CAROLIEiJ_G0023353].
- cholesterol + linoleoyl-CoA → cholesterol-ester-lin + CoA in the endoplasmic reticulum. HMR_3673 (EC 2.3.1.26), encoded by Soat1 [MGP_CAROLIEiJ_G0014736] or Soat2 [MGP_CAROLIEiJ_G0020339]. PMID 2760547, 7822296, 9242919.
- cholesterol-ester-lin + H2O → cholesterol + H+ + linoleate in the endoplasmic reticulum. HMR_3732 (EC 3.1.1.13), encoded by Lipa [MGP_CAROLIEiJ_G0022891] or Cel [MGP_CAROLIEiJ_G0023353]. PMID 11230747, 8112342.
- cholesterol + gamma-linolenoyl-CoA → cholesterol-ester-gamma-lin + CoA in the endoplasmic reticulum. HMR_3674 (EC 2.3.1.26), encoded by Soat1 [MGP_CAROLIEiJ_G0014736] or Soat2 [MGP_CAROLIEiJ_G0020339]. PMID 2760547, 7822296, 9242919.
- cholesterol-ester-gamma-lin + H2O → cholesterol + gamma-linolenate + H+ in the endoplasmic reticulum. HMR_3733 (EC 3.1.1.13), encoded by Lipa [MGP_CAROLIEiJ_G0022891] or Cel [MGP_CAROLIEiJ_G0023353]. PMID 11230747, 8112342.
- cholesterol + dihomo-gamma-linolenoyl-CoA → cholesterol-ester-dihomo-gamma + CoA in the endoplasmic reticulum. Acyl Coenzyme A:Cholesterol O-Acyltransferase (EC 2.3.1.26), encoded by Soat1 [MGP_CAROLIEiJ_G0014736] or Soat2 [MGP_CAROLIEiJ_G0020339].
- cholesterol-ester-dihomo-gamma + H2O → cholesterol + dihomo-gamma-linolenate + H+ in the endoplasmic reticulum. Steryl-Ester Acylhydrolase (EC 3.1.1.13), encoded by Lipa [MGP_CAROLIEiJ_G0022891] or Cel [MGP_CAROLIEiJ_G0023353].
- arachidonyl-CoA + cholesterol → cholesterol-ester-arach + CoA in the endoplasmic reticulum. HMR_3676 (EC 2.3.1.26), encoded by Soat1 [MGP_CAROLIEiJ_G0014736] or Soat2 [MGP_CAROLIEiJ_G0020339]. PMID 2760547, 7822296, 9242919.
- cholesterol-ester-arach + H2O → arachidonate + cholesterol + H+ in the endoplasmic reticulum. HMR_3735 (EC 3.1.1.13), encoded by Lipa [MGP_CAROLIEiJ_G0022891] or Cel [MGP_CAROLIEiJ_G0023353]. PMID 11230747, 8112342.
- (7Z,10Z,13Z,16Z)-docosatetraenoyl-CoA + cholesterol → cholesterol-ester-7,10,13,16-docosa + CoA in the endoplasmic reticulum. Acyl Coenzyme A:Cholesterol O-Acyltransferase (EC 2.3.1.26), encoded by Soat1 [MGP_CAROLIEiJ_G0014736] or Soat2 [MGP_CAROLIEiJ_G0020339].
- cholesterol-ester-7,10,13,16-docosa + H2O → adrenic acid + cholesterol + H+ in the endoplasmic reticulum. Steryl-Ester Acylhydrolase (EC 3.1.1.13), encoded by Lipa [MGP_CAROLIEiJ_G0022891] or Cel [MGP_CAROLIEiJ_G0023353].
- (9Z,12Z,15Z,18Z)-tetracosatetraenoyl-CoA + cholesterol → cholesterol-ester-9,12,15,18-tetraco + CoA in the endoplasmic reticulum. Acyl Coenzyme A:Cholesterol O-Acyltransferase (EC 2.3.1.26), encoded by Soat1 [MGP_CAROLIEiJ_G0014736] or Soat2 [MGP_CAROLIEiJ_G0020339].
- cholesterol-ester-9,12,15,18-tetraco + H2O → (9Z,12Z,15Z,18Z)-TTA + cholesterol + H+ in the endoplasmic reticulum. Steryl-Ester Acylhydrolase (EC 3.1.1.13), encoded by Lipa [MGP_CAROLIEiJ_G0022891] or Cel [MGP_CAROLIEiJ_G0023353].
- (6Z,9Z,12Z,15Z,18Z)-tetracosapentaenoyl-CoA + cholesterol → cholesterol-ester-6,9,12,15,18-tetraco + CoA in the endoplasmic reticulum. Acyl Coenzyme A:Cholesterol O-Acyltransferase (EC 2.3.1.26), encoded by Soat1 [MGP_CAROLIEiJ_G0014736] or Soat2 [MGP_CAROLIEiJ_G0020339].
- cholesterol-ester-6,9,12,15,18-tetraco + H2O → (6Z,9Z,12Z,15Z,18Z)-TPA + cholesterol + H+ in the endoplasmic reticulum. Steryl-Ester Acylhydrolase (EC 3.1.1.13), encoded by Lipa [MGP_CAROLIEiJ_G0022891] or Cel [MGP_CAROLIEiJ_G0023353].
- (4Z,7Z,10Z,13Z,16Z)-docosapentaenoyl-CoA + cholesterol → cholesterol-ester-4,7,10,13,16-docosa + CoA in the endoplasmic reticulum. Acyl Coenzyme A:Cholesterol O-Acyltransferase (EC 2.3.1.26), encoded by Soat1 [MGP_CAROLIEiJ_G0014736] or Soat2 [MGP_CAROLIEiJ_G0020339].
- cholesterol-ester-4,7,10,13,16-docosa + H2O → (4Z,7Z,10Z,13Z,16Z)-DPA + cholesterol + H+ in the endoplasmic reticulum. Steryl-Ester Acylhydrolase (EC 3.1.1.13), encoded by Lipa [MGP_CAROLIEiJ_G0022891] or Cel [MGP_CAROLIEiJ_G0023353].
- (11Z,14Z)-eicosadienoyl-CoA + cholesterol → cholesterol-ester-11,14-eicosa + CoA in the endoplasmic reticulum. Acyl Coenzyme A:Cholesterol O-Acyltransferase (EC 2.3.1.26), encoded by Soat1 [MGP_CAROLIEiJ_G0014736] or Soat2 [MGP_CAROLIEiJ_G0020339].
- cholesterol-ester-11,14-eicosa + H2O → (11Z,14Z)-eicosadienoic acid + cholesterol + H+ in the endoplasmic reticulum. Steryl-Ester Acylhydrolase (EC 3.1.1.13), encoded by Lipa [MGP_CAROLIEiJ_G0022891] or Cel [MGP_CAROLIEiJ_G0023353].
- (13Z,16Z)-docosadienoyl-CoA + cholesterol → cholesterol-ester-13,16-docosa + CoA in the endoplasmic reticulum. Acyl Coenzyme A:Cholesterol O-Acyltransferase (EC 2.3.1.26), encoded by Soat1 [MGP_CAROLIEiJ_G0014736] or Soat2 [MGP_CAROLIEiJ_G0020339].
- cholesterol-ester-13,16-docosa + H2O → (13Z,16Z)-docosadienoic acid + cholesterol + H+ in the endoplasmic reticulum. Steryl-Ester Acylhydrolase (EC 3.1.1.13), encoded by Lipa [MGP_CAROLIEiJ_G0022891] or Cel [MGP_CAROLIEiJ_G0023353].
- 10,13,16-docosatrienoyl-CoA + cholesterol → cholesterol-ester-10,13,16-docosa + CoA in the endoplasmic reticulum. HMR_3683 (EC 2.3.1.26), encoded by Soat1 [MGP_CAROLIEiJ_G0014736] or Soat2 [MGP_CAROLIEiJ_G0020339].
- cholesterol-ester-10,13,16-docosa + H2O → 10,13,16-docosatriynoic acid + cholesterol + H+ in the endoplasmic reticulum. HMR_3742 (EC 3.1.1.13), encoded by Lipa [MGP_CAROLIEiJ_G0022891] or Cel [MGP_CAROLIEiJ_G0023353].
- cholesterol-ester-tridec + H2O → cholesterol + H+ + tridecylic acid in the lysosome. HMR_3539 (EC 3.1.1.13), encoded by Lipa [MGP_CAROLIEiJ_G0022891] or Cel [MGP_CAROLIEiJ_G0023353].
- cholesterol-ester-penta + H2O → cholesterol + H+ + pentadecylic acid in the lysosome. HMR_3544 (EC 3.1.1.13), encoded by Lipa [MGP_CAROLIEiJ_G0022891] or Cel [MGP_CAROLIEiJ_G0023353].
- cholesterol-ester-palm + H2O → cholesterol + H+ + palmitate in the lysosome. HMR_3545 (EC 3.1.1.13), encoded by Lipa [MGP_CAROLIEiJ_G0022891] or Cel [MGP_CAROLIEiJ_G0023353]. PMID 11230747, 8112342.
- cholesterol-ester-palmn + H2O → cholesterol + H+ + palmitolate in the lysosome. HMR_3547 (EC 3.1.1.13), encoded by Lipa [MGP_CAROLIEiJ_G0022891] or Cel [MGP_CAROLIEiJ_G0023353].
- cholesterol-ester-stea + H2O → cholesterol + H+ + stearate in the lysosome. HMR_3551 (EC 3.1.1.13), encoded by Lipa [MGP_CAROLIEiJ_G0022891] or Cel [MGP_CAROLIEiJ_G0023353]. PMID 11230747, 8112342.
- cholesterol-ester-ol + H2O → cholesterol + H+ + oleate in the lysosome. HMR_3552 (EC 3.1.1.13), encoded by Lipa [MGP_CAROLIEiJ_G0022891] or Cel [MGP_CAROLIEiJ_G0023353]. PMID 11230747, 8112342.
- cholesterol-ester-nanode + H2O → cholesterol + H+ + nonadecylic acid in the lysosome. HMR_3558 (EC 3.1.1.13), encoded by Lipa [MGP_CAROLIEiJ_G0022891] or Cel [MGP_CAROLIEiJ_G0023353].
- cholesterol-ester-trico + H2O → cholesterol + H+ + tricosanoic acid in the lysosome. HMR_3569 (EC 3.1.1.13), encoded by Lipa [MGP_CAROLIEiJ_G0022891] or Cel [MGP_CAROLIEiJ_G0023353].
- cholesterol-ester-tetraco + H2O → cholesterol + H+ + lignocerate in the lysosome. HMR_3570 (EC 3.1.1.13), encoded by Lipa [MGP_CAROLIEiJ_G0022891] or Cel [MGP_CAROLIEiJ_G0023353].

Subsystem: Formation and hydrolysis of cholesterol esters